One subsystem of Gut microbiome atlas model msp_1391, a genome-scale metabolic model of unclassified Phascolarctobacterium (metagenomic species pangenome msp_1391): 9 reactions.
The model file names no subsystems; reactions are grouped by the subsystem or pathway that their identifiers have in BiGG, VMH, KEGG or MetaCyc, so a group may be only a fragment of its pathway.

1. 5,10-methylenetetrahydrofolate:NADP+ oxidoreductase, EC 1.5.1.5
   NADP + 5-10-Methylenetetrahydrofolate <=> NADPH + 5-10-Methenyltetrahydrofolate  (cytosol)

2. 5,10-Methenyltetrahydrofolate 5-hydrolase(decyclizing), EC 3.5.4.9, 6.3.4.3
   H2O + 5-10-Methenyltetrahydrofolate <=> H+ + 10-Formyltetrahydrofolate  (cytosol)

3. 10-Formyltetrahydrofolate:L-methionyl-tRNA N-formyltransferase, EC 2.1.2.9
   10-Formyltetrahydrofolate + L-Methionyl-tRNA => H+ + Tetrahydrofolate + N-Formylmethionyl-tRNA  (cytosol)

4. Formate:tetrahydrofolate ligase (ADP-forming), EC 3.5.4.9, 6.3.4.3
   ATP + Formate + Tetrahydrofolate => ADP + Phosphate + 10-Formyltetrahydrofolate  (cytosol)

5. 5,6,7,8-Tetrahydrofolate:NAD+ oxidoreductase, EC 1.5.1.3
   2 NAD + Tetrahydrofolate <=> 2 NADH + 2 H+ + Folate  (cytosol)

6. rxn03005, EC 2.1.2.2
   H2O + 5-10-Methenyltetrahydrofolate + GAR => 2 H+ + Tetrahydrofolate + N-Formyl-GAR  (cytosol)

7. 5-methyltetrahydrofolate:NADP+ oxidoreductase, EC 1.5.1.20, 1.7.99.5
   NADPH + H+ + 5-10-Methylenetetrahydrofolate => NADP + 5-Methyltetrahydrofolate  (cytosol)

8. 5-Formyltetrahydrofolate cyclo-ligase (ADP-forming), EC 6.3.3.2
   ATP + 5-Formyltetrahydrofolate => ADP + Phosphate + 5-10-Methenyltetrahydrofolate  (cytosol)

9. 5-methyltetrahydrofolate:NAD+ oxidoreductase, EC 1.5.1.20
   NADH + H+ + 5-10-Methylenetetrahydrofolate => NAD + 5-Methyltetrahydrofolate  (cytosol)

Subsystem: One carbon pool by folate